Organism: Salmo trutta. Proteins placed by automatic annotation (unreviewed entries).

Member: protein-synthesizing GTPase (EC 3.6.5.3). Genes: GFM1 (A0A673ZT63)
  GTP + H2O = GDP + phosphate + H(+) [RHEA:19669]

Pathway: polypeptide chain elongation (protein biosynthesis) in Salmo trutta.
